Organism: Homo sapiens
Category: Metabolite Pathway / Metabolic

Summary
8-Methylicosanoylcarnitine is an acylcarnitine. The general role of acylcarnitines is to transport acyl-groups, organic acids and fatty acids, from the cytoplasm into the mitochondria so that they can be broken down to produce energy. As part of this process, 8-methylicosanoic acid is first transported into the cell via the long-chain fatty acid transport protein 1 (FATP1). Once inside the cell it undergoes a reaction to form an acyl-CoA derivative called 8-methylicosanoyl-CoA. This reaction is facilitated by the long-chain fatty-acid CoA ligase 1 protein, which adds a CoA moiety to appropriate acyl groups. Many acyl-CoA groups will then further react with other zwitterionic compounds such as carnitine (to form acylcarnitines) and amino acids (to form acyl amides). The carnitine needed to form acylcarnitines inside the cell is transported into the cell by the organic cation/carnitine transporter 2. In forming an acylcarnitine derivative, 8-methylicosanoyl-CoA reacts with L-carnitine to form 8-methylicosanoylcarnitine. This reaction is catalyzed by carnitine O-palmitoyltransferase. This enzyme resides in the mitochondrial outer membrane. While this reaction takes place, the 8-methylicosanoylcarnitine is moved into the mitochondrial intermembrane space. Following the reaction, the newly synthesized acylcarnitine is transported into the mitochondrial matrix by a mitochondrial carnitine/acylcarnitine carrier protein found in the mitochondrial inner membrane. Once in the matrix, 8-methylicosanoylcarnitine can react with the carnitine O-palmitoyltransferase 2 enzyme found in the mitochondrial inner membrane to once again form 8-methylicosanoyl-CoA and L-carnitine. 8-Methylicosanoyl-CoA then enters into the mitochondrial beta-oxidation pathway to form aceytl-CoA. Acetyl-CoA can go on to enter the TCA cycle, or it can react with L-carnitine to form L-acetylcarnitine in a reaction catalyzed by Carnitine O-acetyltransferase. This reaction can occur in both directions, and L-acetylcarnitine and CoA can react to form acetyl-CoA and L-carnitine in certain circumstances. Finally, acetyl-CoA in the cytosol can be catalyzed by acetyl-CoA carboxylase 1 to form malonyl-CoA, which inhibits the action of carnitine O-palmitoyltransferase 1, thereby preventing 8-methylicosanoylcarnitine from forming and thereby preventing it from being transported into the mitochondria.

Reactions among these elements
1. Malonyl-CoA => Acetyl-CoA + Carbon dioxide; catalysed by Malonyl-CoA decarboxylase, mitochondrial (MLYCD)
2. Acetyl-CoA + L-Carnitine <=> L-Acetylcarnitine + Coenzyme A; catalysed by Carnitine O-acetyltransferase (CRAT)
3. L-Acetylcarnitine + L-Carnitine => Acetyl-CoA + Coenzyme A; catalysed by Carnitine O-acetyltransferase (CRAT)
4. Acetyl-CoA => Malonyl-CoA; catalysed by Acetyl-CoA carboxylase 1 (ACACA)

Proteins
Carnitine O-palmitoyltransferase 1, liver isoform (CPT1A, P50416); Long-chain fatty acid transport protein 1 (SLC27A1, Q6PCB7); Mitochondrial carnitine/acylcarnitine carrier protein (SLC25A20, O43772); Long-chain-fatty-acid--CoA ligase 1 (ACSL1, P33121); Acetyl-CoA carboxylase 1 (ACACA, Q13085); Malonyl-CoA decarboxylase, mitochondrial (MLYCD, O95822); Carnitine O-palmitoyltransferase 2, mitochondrial (CPT2, P23786); Carnitine O-acetyltransferase (CRAT, P43155); Transporter

Genes in the diagram
SLC22A5

Compounds and other labels in the diagram
Acetyl-CoA; Adenosine monophosphate; Adenosine triphosphate; Biotin; Carbon dioxide; Coenzyme A; Fatty Acids; L-Acetylcarnitine; L-Carnitine; Magnesium; Malonyl-CoA; Manganese; Pyrophosphate

References
PMID 1607358, PMID 8584017, PMID 14702039, PMID 12189492, PMID 7892212

Pathway: Acylcarnitine 8-Methylicosanoylcarnitine (SMP0123713, PW125169)